A KEGG organism pathway
Organism: Pseudoliparis swirei (Mariana hadal snailfish) (Eukaryotes > Animals > Fishes > other Teleostei)
Genes are placed on KEGG's reference pathway by orthology. The organism may not use every step.

Reaction sequence 1
1. Acyl-CoA + Acetyl-CoA => 3-Oxoacyl-CoA. Acyl-CoA + Acetyl-CoA <=> CoA + 3-Oxoacyl-CoA (R00391, EC 2.3.1.16). Catalysed by acetyl-CoA acyltransferase 2: acaa2 (130196995); acetyl-CoA acyltransferase: hadhb (130202927).
2. 3-Oxoacyl-CoA <=> (3S)-3-Hydroxyacyl-CoA. (3S)-3-Hydroxyacyl-CoA + NAD+ <=> 3-Oxoacyl-CoA + NADH + H+ (R01778, EC 1.1.1.211, 1.1.1.35). Catalysed by 3-hydroxyacyl-CoA dehydrogenase: hadh (130190415); enoyl-CoA hydratase / long-chain 3-hydroxyacyl-CoA dehydrogenase: hadhab (130201092).
3. (3S)-3-Hydroxyacyl-CoA <=> trans-2,3-Dehydroacyl-CoA. (3S)-3-Hydroxyacyl-CoA <=> trans-2,3-Dehydroacyl-CoA + H2O (R02685, EC 4.2.1.17). Catalysed by enoyl-CoA hydratase: echs1 (130207113); enoyl-CoA hydratase / long-chain 3-hydroxyacyl-CoA dehydrogenase: hadhab.
4. trans-2,3-Dehydroacyl-CoA => Acyl-CoA. Acyl-CoA + NADP+ <=> trans-2,3-Dehydroacyl-CoA + NADPH + H+ (R07162, EC 1.3.1.38). Catalysed by mitochondrial enoyl-[acyl-carrier protein] reductase / trans-2-enoyl-CoA reductase: mecr (130212883).
5. From the substrate of step 1: Butanoyl-CoA + Acetyl-CoA => 3-Oxohexanoyl-CoA. Acetyl-CoA + Butanoyl-CoA <=> CoA + 3-Oxohexanoyl-CoA (R01177, EC 2.3.1.16). Catalysed by acetyl-CoA acyltransferase 2: acaa2; acetyl-CoA acyltransferase: hadhb.
6. 3-Oxohexanoyl-CoA <=> (S)-Hydroxyhexanoyl-CoA. (S)-Hydroxyhexanoyl-CoA + NAD+ <=> 3-Oxohexanoyl-CoA + NADH + H+ (R04748, EC 1.1.1.211, 1.1.1.35). Catalysed by 3-hydroxyacyl-CoA dehydrogenase: hadh; enoyl-CoA hydratase / long-chain 3-hydroxyacyl-CoA dehydrogenase: hadhab.
7. (S)-Hydroxyhexanoyl-CoA <=> trans-Hex-2-enoyl-CoA. (S)-Hydroxyhexanoyl-CoA <=> trans-Hex-2-enoyl-CoA + H2O (R04749, EC 4.2.1.17). Catalysed by enoyl-CoA hydratase: echs1; enoyl-CoA hydratase / long-chain 3-hydroxyacyl-CoA dehydrogenase: hadhab.
8. trans-Hex-2-enoyl-CoA => Hexanoyl-CoA. trans-Hex-2-enoyl-CoA + NADPH + H+ <=> Hexanoyl-CoA + NADP+ (R06985, EC 1.3.1.38). Catalysed by mitochondrial enoyl-[acyl-carrier protein] reductase / trans-2-enoyl-CoA reductase: mecr.
9. Hexanoyl-CoA + Acetyl-CoA => 3-Oxooctanoyl-CoA. Hexanoyl-CoA + Acetyl-CoA <=> CoA + 3-Oxooctanoyl-CoA (R04747, EC 2.3.1.16). Catalysed by acetyl-CoA acyltransferase 2: acaa2; acetyl-CoA acyltransferase: hadhb.
10. 3-Oxooctanoyl-CoA <=> (S)-3-Hydroxyoctanoyl-CoA. (S)-3-Hydroxyoctanoyl-CoA + NAD+ <=> 3-Oxooctanoyl-CoA + NADH + H+ (R04745, EC 1.1.1.211, 1.1.1.35). Catalysed by 3-hydroxyacyl-CoA dehydrogenase: hadh; enoyl-CoA hydratase / long-chain 3-hydroxyacyl-CoA dehydrogenase: hadhab.
11. (S)-3-Hydroxyoctanoyl-CoA <=> trans-Oct-2-enoyl-CoA. (S)-3-Hydroxyoctanoyl-CoA <=> trans-Oct-2-enoyl-CoA + H2O (R04746, EC 4.2.1.17). Catalysed by enoyl-CoA hydratase: echs1; enoyl-CoA hydratase / long-chain 3-hydroxyacyl-CoA dehydrogenase: hadhab.
12. trans-Oct-2-enoyl-CoA => Octanoyl-CoA. Octanoyl-CoA + NADP+ <=> trans-Oct-2-enoyl-CoA + NADPH + H+ (R03776, EC 1.3.1.38). Catalysed by mitochondrial enoyl-[acyl-carrier protein] reductase / trans-2-enoyl-CoA reductase: mecr.
13. Octanoyl-CoA + Acetyl-CoA => 3-Oxodecanoyl-CoA. Octanoyl-CoA + Acetyl-CoA <=> CoA + 3-Oxodecanoyl-CoA (R03778, EC 2.3.1.16). Catalysed by acetyl-CoA acyltransferase 2: acaa2; acetyl-CoA acyltransferase: hadhb.
14. 3-Oxodecanoyl-CoA <=> (S)-Hydroxydecanoyl-CoA. (S)-Hydroxydecanoyl-CoA + NAD+ <=> 3-Oxodecanoyl-CoA + NADH + H+ (R04743, EC 1.1.1.211, 1.1.1.35). Catalysed by 3-hydroxyacyl-CoA dehydrogenase: hadh; enoyl-CoA hydratase / long-chain 3-hydroxyacyl-CoA dehydrogenase: hadhab.
15. (S)-Hydroxydecanoyl-CoA <=> trans-Dec-2-enoyl-CoA. (S)-Hydroxydecanoyl-CoA <=> trans-Dec-2-enoyl-CoA + H2O (R04744, EC 4.2.1.17). Catalysed by enoyl-CoA hydratase: echs1; enoyl-CoA hydratase / long-chain 3-hydroxyacyl-CoA dehydrogenase: hadhab.
16. trans-Dec-2-enoyl-CoA => Decanoyl-CoA. Decanoyl-CoA + NADP+ <=> trans-Dec-2-enoyl-CoA + NADPH + H+ (R04753, EC 1.3.1.38). Catalysed by mitochondrial enoyl-[acyl-carrier protein] reductase / trans-2-enoyl-CoA reductase: mecr.
17. Decanoyl-CoA + Acetyl-CoA => 3-Oxododecanoyl-CoA. Decanoyl-CoA + Acetyl-CoA <=> CoA + 3-Oxododecanoyl-CoA (R04742, EC 2.3.1.16). Catalysed by acetyl-CoA acyltransferase 2: acaa2; acetyl-CoA acyltransferase: hadhb.
18. 3-Oxododecanoyl-CoA <=> (S)-3-Hydroxydodecanoyl-CoA. (S)-3-Hydroxydodecanoyl-CoA + NAD+ <=> 3-Oxododecanoyl-CoA + NADH + H+ (R04741, EC 1.1.1.211, 1.1.1.35). Catalysed by 3-hydroxyacyl-CoA dehydrogenase: hadh; enoyl-CoA hydratase / long-chain 3-hydroxyacyl-CoA dehydrogenase: hadhab.
19. (S)-3-Hydroxydodecanoyl-CoA <=> 2-trans-Dodecenoyl-CoA. (S)-3-Hydroxydodecanoyl-CoA <=> 2-trans-Dodecenoyl-CoA + H2O (R04170, EC 4.2.1.17). Catalysed by enoyl-CoA hydratase: echs1; enoyl-CoA hydratase / long-chain 3-hydroxyacyl-CoA dehydrogenase: hadhab.
20. 2-trans-Dodecenoyl-CoA => Lauroyl-CoA. Lauroyl-CoA + NADP+ <=> 2-trans-Dodecenoyl-CoA + NADPH + H+ (R03856, EC 1.3.1.38). Catalysed by mitochondrial enoyl-[acyl-carrier protein] reductase / trans-2-enoyl-CoA reductase: mecr.
21. Lauroyl-CoA + Acetyl-CoA => 3-Oxotetradecanoyl-CoA. Lauroyl-CoA + Acetyl-CoA <=> CoA + 3-Oxotetradecanoyl-CoA (R03858, EC 2.3.1.16). Catalysed by acetyl-CoA acyltransferase 2: acaa2; acetyl-CoA acyltransferase: hadhb.
22. 3-Oxotetradecanoyl-CoA <=> (S)-3-Hydroxytetradecanoyl-CoA. (S)-3-Hydroxytetradecanoyl-CoA + NAD+ <=> 3-Oxotetradecanoyl-CoA + NADH (R04739, EC 1.1.1.211, 1.1.1.35). Catalysed by 3-hydroxyacyl-CoA dehydrogenase: hadh; enoyl-CoA hydratase / long-chain 3-hydroxyacyl-CoA dehydrogenase: hadhab.
23. (S)-3-Hydroxytetradecanoyl-CoA <=> trans-Tetradec-2-enoyl-CoA. (S)-3-Hydroxytetradecanoyl-CoA <=> trans-Tetradec-2-enoyl-CoA + H2O (R04740, EC 4.2.1.17). Catalysed by enoyl-CoA hydratase: echs1; enoyl-CoA hydratase / long-chain 3-hydroxyacyl-CoA dehydrogenase: hadhab.
24. trans-Tetradec-2-enoyl-CoA => Tetradecanoyl-CoA. Tetradecanoyl-CoA + NADP+ <=> trans-Tetradec-2-enoyl-CoA + NADPH + H+ (R03989, EC 1.3.1.38). Catalysed by mitochondrial enoyl-[acyl-carrier protein] reductase / trans-2-enoyl-CoA reductase: mecr.
25. Tetradecanoyl-CoA + Acetyl-CoA => 3-Oxopalmitoyl-CoA. Tetradecanoyl-CoA + Acetyl-CoA <=> CoA + 3-Oxopalmitoyl-CoA (R03991, EC 2.3.1.16). Catalysed by acetyl-CoA acyltransferase 2: acaa2; acetyl-CoA acyltransferase: hadhb.
26. 3-Oxopalmitoyl-CoA <=> (S)-3-Hydroxyhexadecanoyl-CoA. (S)-3-Hydroxyhexadecanoyl-CoA + NAD+ <=> 3-Oxopalmitoyl-CoA + NADH + H+ (R04737, EC 1.1.1.211, 1.1.1.35). Catalysed by 3-hydroxyacyl-CoA dehydrogenase: hadh; enoyl-CoA hydratase / long-chain 3-hydroxyacyl-CoA dehydrogenase: hadhab.
27. (S)-3-Hydroxyhexadecanoyl-CoA <=> trans-Hexadec-2-enoyl-CoA. (S)-3-Hydroxyhexadecanoyl-CoA <=> trans-Hexadec-2-enoyl-CoA + H2O (R04738, EC 4.2.1.17). Catalysed by enoyl-CoA hydratase: echs1; enoyl-CoA hydratase / long-chain 3-hydroxyacyl-CoA dehydrogenase: hadhab.
28. trans-Hexadec-2-enoyl-CoA => Palmitoyl-CoA. Palmitoyl-CoA + NADP+ <=> trans-Hexadec-2-enoyl-CoA + NADPH + H+ (R01278, EC 1.3.1.38). Catalysed by mitochondrial enoyl-[acyl-carrier protein] reductase / trans-2-enoyl-CoA reductase: mecr.

Further reactions
- Palmitoyl-CoA => Hexadecanoic acid. Palmitoyl-CoA + H2O <=> CoA + Hexadecanoic acid (R01274, EC 3.1.2.2, 3.1.2.22). Catalysed by acyl-coenzyme A thioesterase 1/2/4: 130190977, 130195923, acot20 (130202939); palmitoyl-protein thioesterase: ppt2b (130192466), ppt1 (130201251), 130213207; acyl-coenzyme A thioesterase 7: acot7 (130199859).
- Malonyl-CoA + Very-long-chain acyl-CoA => Very-long-chain 3-oxoacyl-CoA. Very-long-chain acyl-CoA + Malonyl-CoA <=> Very-long-chain 3-oxoacyl-CoA + CO2 + CoA (R10825, EC 2.3.1.199). Catalysed by elongation of very long chain fatty acids protein 6: 130203676, elovl6 (130209853); elongation of very long chain fatty acids protein 5: elovl5 (130207383); elongation of very long chain fatty acids protein 1: elovl1b (130193694), elovl1a (130197975); elongation of very long chain fatty acids protein 4: 130193688, 130193689, 130202844; elongation of very long chain fatty acids protein 7: elovl7a (130196493).
- Very-long-chain 3-oxoacyl-CoA => Very-long-chain (3R)-3-hydroxyacyl-CoA. Very-long-chain (3R)-3-hydroxyacyl-CoA + NADP+ <=> Very-long-chain 3-oxoacyl-CoA + NADPH + H+ (R10826, EC 1.1.1.330). Catalysed by 17beta-estradiol 17-dehydrogenase / very-long-chain 3-oxoacyl-CoA reductase: hsd20b2 (130191650), 130192343, 130192345, hsd17b12a (130195864).
- Very-long-chain (3R)-3-hydroxyacyl-CoA => Very-long-chain trans-2,3-dehydroacyl-CoA. Very-long-chain (3R)-3-hydroxyacyl-CoA <=> Very-long-chain trans-2,3-dehydroacyl-CoA + H2O (R10827, EC 4.2.1.134). Catalysed by very-long-chain (3R)-3-hydroxyacyl-CoA dehydratase: 130192303, hacd3 (130195244), hacd1 (130206396), hacd2 (130207268), hacd4 (130211462).
- Very-long-chain trans-2,3-dehydroacyl-CoA => Long-chain acyl-CoA. Very-long-chain acyl-CoA + NADP+ <=> Very-long-chain trans-2,3-dehydroacyl-CoA + NADPH + H+ (R10828, EC 1.3.1.93). Catalysed by very-long-chain enoyl-CoA reductase: tecra (130188318), tecrb (130189901), 130206664.
- Long-chain acyl-CoA => Long-chain fatty acid. Long-chain acyl-CoA + H2O <=> Long-chain fatty acid + CoA (R09450, EC 3.1.2.2). Catalysed by acyl-coenzyme A thioesterase 1/2/4: 130190977, 130195923, acot20; acyl-coenzyme A thioesterase THEM4: them4 (130212898); acyl-coenzyme A thioesterase 7: acot7; acyl-coenzyme A thioesterase MBLAC2: mblac2 (130196394).

Name of this pathway: Fatty acid elongation - Pseudoliparis swirei (Mariana hadal snailfish)
KEGG pathway pswi00062
Class: Metabolism > Lipid metabolism

Modules complete in this genome
- Fatty acid elongation in endoplasmic reticulum (M00415)
- Fatty acid elongation in mitochondria (M00085)
